Tricarboxylic acid cycle in Sphingorhabdus profundilacus

Class: Carbohydrate metabolism. Proteins placed by automatic annotation (unreviewed entries).

Sub-pathway: isocitrate from oxaloacetate
Step 1 of 2: citrate synthase (unknown stereospecificity) (EC 2.3.3.16); citrate (Si)-synthase (EC 2.3.3.1). Genes: EUU23_03620 (A0A6I4LUU2)
  oxaloacetate + acetyl-CoA + H2O = citrate + CoA + H(+) [RHEA:16845]
Step 2 of 2: aconitate hydratase (EC 4.2.1.3); 2-methylisocitrate dehydratase (EC 4.2.1.99). Genes: acnA (EUU23_05360, A0A6I4LVS5)
  citrate = D-threo-isocitrate [RHEA:10336]
  (2S,3R)-3-hydroxybutane-1,2,3-tricarboxylate = 2-methyl-cis-aconitate + H2O [RHEA:17941]

Sub-pathway: succinate from succinyl-CoA (ligase route)
Step 1 of 1: succinate--CoA ligase (ADP-forming) (EC 6.2.1.5); succinate--CoA ligase (GDP-forming) (EC 6.2.1.4). Genes: sucD (EUU23_11975, A0A6I4M374)
  succinate + ATP + CoA = succinyl-CoA + ADP + phosphate [RHEA:17661]
  GTP + succinate + CoA = succinyl-CoA + GDP + phosphate [RHEA:22120]
Step 1 of 1: succinate--CoA ligase (ADP-forming) (EC 6.2.1.5); succinate--CoA ligase (GDP-forming) (EC 6.2.1.4); malate--CoA ligase (EC 6.2.1.9). Genes: sucC (EUU23_12605, A0A6I4M8V4)
  succinate + ATP + CoA = succinyl-CoA + ADP + phosphate [RHEA:17661]
  GTP + succinate + CoA = succinyl-CoA + GDP + phosphate [RHEA:22120]
  (S)-malate + ATP + CoA = (S)-malyl-CoA + ADP + phosphate [RHEA:26193]

Sub-pathway: fumarate from succinate (eukaryal route)
Step 1 of 1: succinate dehydrogenase (EC 1.3.5.1). Genes: EUU23_03995 (A0A6I4LXS1), EUU23_12005 (A0A6I4M2L9)
  a quinone + succinate = fumarate + a quinol [RHEA:40523]

Sub-pathway: (S)-malate from fumarate
Step 1 of 1: fumarate hydratase (EC 4.2.1.2). Genes: fumC (EUU23_05290, A0A6I4LUF3)
  (S)-malate = fumarate + H2O [RHEA:12460]

Not placed at a step:
Other members. Genes: sdhD (EUU23_03990, A0A6I4M3F6)
